Pathway: Biotin metabolism - Moraxella nasibovis
KEGG pathway mnj00780
Organism: Moraxella nasibovis (Prokaryotes > Bacteria > other Gammaproteobacteria > Moraxella)
Genes are placed on KEGG's reference pathway by orthology. The organism may not use every step.
Class: Metabolism > Metabolism of cofactors and vitamins

Biotin (vitamin H or vitamin B7) is the essential cofactor of biotin-dependent carboxylases, such as pyruvate carboxylase and acetyl-CoA carboxylase. Mammals cannot synthesize biotin, while in bacteria, fungi, and plants it is synthesized from pimelate thioester through different pathways. In E. coli and many organisms, pimelate thioester is derived from malonyl-ACP. The pathway starts with the methylation to malonyl-ACP methyl ester, followed by the fatty acid chain elongation cycle to form pimeloyl-ACP methyl ester, which is then demethylated to form pimeloyl-ACP. Pimeloyl-ACP is converted to biotin through the final four steps in the biotin bicyclic ring assembly, which are conserved among biotin-producing organisms. In B. subtilis, biotin is derived from pimeloyl-ACP formed by oxidative cleavage of long-chain acyl-ACPs. Some bacteria synthesize biotin from pimeloyl-CoA derived from pimelate. Biotin is covalently attached to biotin-dependent carboxylase by biotin protein ligase, also known as holocarboxylase synthase in mammals, to form an active holocarboxylase. After degradation of the biotinylated carboxylase into biocytin, it is further degraded by biotinidase to release free biotin, which is recycled in holocarboxylase synthesis. Biotin is catabolized by beta-oxidation of the valeric acid side chain or oxidation of sulfur in the heterocyclic ring.

## Pimeloyl-ACP biosynthesis, BioC-BioH pathway, malonyl-ACP => pimeloyl-ACP (module M00572, partly present)
1. Malonyl-[acyl-carrier protein] => Malonyl-[acp] methyl ester. Reaction R09543. No gene is listed for this step.
2. Malonyl-[acp] methyl ester => 3-Ketoglutaryl-[acp] methyl ester. Malonyl-[acp] methyl ester + Malonyl-[acyl-carrier protein] <=> 3-Ketoglutaryl-[acp] methyl ester + CO2 + Acyl-carrier protein (R10115, EC 2.3.1.179, 2.3.1.41). Catalysed by 3-oxoacyl-[acyl-carrier-protein] synthase I: LU290_09385; 3-oxoacyl-[acyl-carrier-protein] synthase II: fabF (LU290_00115).
3. 3-Ketoglutaryl-[acp] methyl ester => 3-Hydroxyglutaryl-[acp] methyl ester. 3-Ketoglutaryl-[acp] methyl ester + NADPH + H+ <=> 3-Hydroxyglutaryl-[acp] methyl ester + NADP+ (R10116, EC 1.1.1.100). Catalysed by 3-oxoacyl-[acyl-carrier protein] reductase: LU290_04705, fabG (LU290_08740).
4. 3-Hydroxyglutaryl-[acp] methyl ester => Enoylglutaryl-[acp] methyl ester. 3-Hydroxyglutaryl-[acp] methyl ester <=> Enoylglutaryl-[acp] methyl ester + H2O (R10117, EC 4.2.1.59). Catalysed by 3-hydroxyacyl-[acyl-carrier-protein] dehydratase: fabZ (LU290_04440).
5. Enoylglutaryl-[acp] methyl ester => Glutaryl-[acp] methyl ester. Enoylglutaryl-[acp] methyl ester + NADPH + H+ <=> Glutaryl-[acp] methyl ester + NADP+ (R10118, EC 1.3.1.10). Catalysed by enoyl-[acyl-carrier protein] reductase I: LU290_03885.
6. Glutaryl-[acp] methyl ester => 3-Ketopimeloyl-[acp] methyl ester. Glutaryl-[acp] methyl ester + Malonyl-[acyl-carrier protein] <=> 3-Ketopimeloyl-[acp] methyl ester + CO2 + Acyl-carrier protein (R10119, EC 2.3.1.179, 2.3.1.41). Catalysed by 3-oxoacyl-[acyl-carrier-protein] synthase I: LU290_09385; 3-oxoacyl-[acyl-carrier-protein] synthase II: fabF.
7. 3-Ketopimeloyl-[acp] methyl ester => 3-Hydroxypimeloyl-[acp] methyl ester. 3-Ketopimeloyl-[acp] methyl ester + NADPH + H+ <=> 3-Hydroxypimeloyl-[acp] methyl ester + NADP+ (R10120, EC 1.1.1.100). Catalysed by 3-oxoacyl-[acyl-carrier protein] reductase: LU290_04705, fabG.
8. 3-Hydroxypimeloyl-[acp] methyl ester => Enoylpimeloyl-[acp] methyl ester. 3-Hydroxypimeloyl-[acp] methyl ester <=> Enoylpimeloyl-[acp] methyl ester + H2O (R10121, EC 4.2.1.59). Catalysed by 3-hydroxyacyl-[acyl-carrier-protein] dehydratase: fabZ.
9. Enoylpimeloyl-[acp] methyl ester => Pimeloyl-[acyl-carrier protein] methyl ester. Enoylpimeloyl-[acp] methyl ester + NADPH + H+ <=> Pimeloyl-[acyl-carrier protein] methyl ester + NADP+ (R10122, EC 1.3.1.10). Catalysed by enoyl-[acyl-carrier protein] reductase I: LU290_03885.
10. Pimeloyl-[acyl-carrier protein] methyl ester => Pimeloyl-[acyl-carrier protein]. Reaction R09725. No gene is listed for this step.

## Further reactions
Dethiobiotin => Biotin. Dethiobiotin + Sulfur donor + 2 S-Adenosyl-L-methionine + 2 e- + 2 H+ <=> Biotin + 2 L-Methionine + 2 5'-Deoxyadenosine (R01078, EC 2.8.1.6). Catalysed by biotin synthase: bioB (LU290_02490).
Biotin => Biotinyl-5'-AMP. ATP + Biotin <=> Diphosphate + Biotinyl-5'-AMP (R01074, EC 6.3.4.15). Catalysed by BirA family transcriptional regulator, biotin operon repressor / biotin---[acetyl-CoA-carboxylase] ligase: LU290_07935.
Biotinyl-5'-AMP => Holo-[carboxylase]. Biotinyl-5'-AMP + Apo-[carboxylase] <=> AMP + Holo-[carboxylase] (R05145, EC 6.3.4.15). Catalysed by BirA family transcriptional regulator, biotin operon repressor / biotin---[acetyl-CoA-carboxylase] ligase: LU290_07935.
